Mureine biosynthesis in Rhodoplanes Z2-YC6860

Genome GCF_001579845.1 (Alphaproteobacteria); 11 of 11 orthologous groups present.

- MurA, UDP-N-acetylglucosamine enolpyruvyl transferase (COG0766; EC 2.5.1.7): RHPLAN_RS03585 (WP_068013906.1, 420 aa), RHPLAN_RS34065 (WP_068028230.1, 429 aa)
- MurB, UDP-N-acetylmuramate dehydrogenase (COG0812; 1.3.1.98): RHPLAN_RS31435 (WP_068026891.1, 305 aa)
- MurC, UDP-N-acetylmuramate-alanine ligase (COG0773; EC 6.3.2.8): RHPLAN_RS10510 (WP_068016980.1, 477 aa), RHPLAN_RS31440 (WP_068026894.1, 467 aa)
- MurD, UDP-N-acetylmuramoylalanine-D-glutamate ligase (COG0771; EC 6.3.2.9): RHPLAN_RS31465 (WP_068026909.1, 467 aa)
- MurE, UDP-N-acetylmuramyl tripeptide synthase (COG0769; EC 6.3.2.13): RHPLAN_RS31480 (WP_068026914.1, 484 aa)
- MurF, UDP-N-acetylmuramyl pentapeptide synthase (COG0770; EC 6.3.2.10): RHPLAN_RS31475 (WP_068026912.1, 480 aa)
- Rfe, UDP-N-acetylmuramyl pentapeptide phosphotransferase/UDP-N-acetylglucosamine-1-phosphate transferase (COG0472; EC 2.7.8.13): RHPLAN_RS27355 (WP_068024868.1, 340 aa), RHPLAN_RS31470 (WP_068032134.1, 361 aa)
- MurG, UDP-N-acetylglucosamine:LPS N-acetylglucosamine transferase (COG0707; EC 2.4.1.227): RHPLAN_RS31445 (WP_068026897.1, 373 aa)
- MurI, Glutamate racemase (COG0796; EC 5.1.1.3): RHPLAN_RS25895 (WP_068024081.1, 271 aa)
- DdlA, D-alanine-D-alanine ligase (COG1181; EC 6.3.2.4): RHPLAN_RS08735 (WP_068016077.1, 343 aa), RHPLAN_RS31425 (WP_068026883.1, 306 aa)
- Alr, Alanine racemase (COG0787; EC 5.1.1.1): RHPLAN_RS24355 (WP_068023247.1, 394 aa)
